# RNA processing > pre-mRNA splicing > spliceosome-associated non-snRNP MOS4-associated complex (MAC) > associated components > component CRN/MAC10

Organism: Physcomitrium patens
Source: MapMan bin assignment (PLAZA 5.0)

Genes assigned to this bin (2):
- LOC112280317 (uncharacterized LOC112280317)
- LOC112290657 (uncharacterized LOC112290657)

Identifier: 16.2.5.2.6
Parent bin: RNA processing > pre-mRNA splicing > spliceosome-associated non-snRNP MOS4-associated complex (MAC) > associated components
